Organism: Trichinella patagoniensis. Proteins placed by automatic annotation (unreviewed entries).

Member: 3-hydroxyisobutyryl-CoA hydrolase (EC 3.1.2.4). Genes: HIBCH (T12_4634, A0A0V1ACB4)
  3-hydroxy-2-methylpropanoyl-CoA + H2O = 3-hydroxy-2-methylpropanoate + CoA + H(+) [RHEA:20888]

Pathway: L-valine degradation (amino-acid degradation) in Trichinella patagoniensis.
